Target: Zxdb
Organism: Mus musculus (translated from human by orthology)
Evidence: text mining, prediction, high-throughput screens or automatic expansion of pathway diagrams; not curated as such by hand
Identifier: A2CE44
Protein name: Zinc finger X-linked protein ZXDB

Text-mined or predicted regulation:
- Znf263 (Zinc finger protein 263) regulates transcription of Zxdb [PAZAR, DoRothEA confidence D; PMID 19887448]
- Transcription factors without a cited paper, each regulates transcription of Zxdb: Cebpa, Ctcf, E2f4, Egr1, Foxa1, Gata2, Hnf4a, Spi1, Stat1, Tfap2c, Vdr [PAZAR, DoRothEA confidence D]; Jund [ENCODE-proximal]